Pathway: Histidine metabolism - Mycolicibacterium brumae
KEGG pathway mbrm00340
Organism: Mycolicibacterium brumae (Prokaryotes > Bacteria > Actinomycetota > Mycolicibacterium)
Projected from a reference pathway through KEGG orthologs, so not all of it need apply to this organism.
Only part of this genome's gene assignments is listed here.
Class: Metabolism > Amino acid metabolism

Histidine biosynthesis, PRPP => histidine (module M00026, complete in this genome)
Step 1: 5-Phospho-alpha-D-ribose 1-diphosphate <=> 1-(5-Phospho-D-ribosyl)-ATP. 1-(5-Phospho-D-ribosyl)-ATP + Diphosphate <=> ATP + 5-Phospho-alpha-D-ribose 1-diphosphate (R01071, EC 2.4.2.17). Catalysed by ATP phosphoribosyltransferase: hisG (L2Z93_001549).
Step 2: 1-(5-Phospho-D-ribosyl)-ATP => Phosphoribosyl-AMP. Reaction R04035.
Step 3: Phosphoribosyl-AMP => 5-(5-Phospho-D-ribosylaminoformimino)-1-(5-phosphoribosyl)-imidazole-4-carboxamide. Phosphoribosyl-AMP + H2O <=> 5-(5-Phospho-D-ribosylaminoformimino)-1-(5-phosphoribosyl)-imidazole-4-carboxamide (R04037, EC 3.5.4.19). Catalysed by phosphoribosyl-AMP cyclohydrolase: hisI (L2Z93_002048).
Step 4: 5-(5-Phospho-D-ribosylaminoformimino)-1-(5-phosphoribosyl)-imidazole-4-carboxamide <=> N-(5'-Phospho-D-1'-ribulosylformimino)-5-amino-1-(5''-phospho-D-ribosyl)-4-imidazolecarboxamide (R04640, EC 5.3.1.16). Catalysed by phosphoribosyl isomerase A: priA (L2Z93_002051).
Step 5: N-(5'-Phospho-D-1'-ribulosylformimino)-5-amino-1-(5''-phospho-D-ribosyl)-4-imidazolecarboxamide => D-erythro-1-(Imidazol-4-yl)glycerol 3-phosphate. N-(5'-Phospho-D-1'-ribulosylformimino)-5-amino-1-(5''-phospho-D-ribosyl)-4-imidazolecarboxamide + L-Glutamine <=> D-erythro-1-(Imidazol-4-yl)glycerol 3-phosphate + 1-(5'-Phosphoribosyl)-5-amino-4-imidazolecarboxamide + L-Glutamate (R04558, EC 4.3.2.10). Catalysed by imidazole glycerol-phosphate synthase subunit HisF: hisF (L2Z93_002049); imidazole glycerol-phosphate synthase subunit HisH: hisH (L2Z93_002052).
Step 6: D-erythro-1-(Imidazol-4-yl)glycerol 3-phosphate => 3-(Imidazol-4-yl)-2-oxopropyl phosphate. D-erythro-1-(Imidazol-4-yl)glycerol 3-phosphate <=> 3-(Imidazol-4-yl)-2-oxopropyl phosphate + H2O (R03457, EC 4.2.1.19). Catalysed by imidazoleglycerol-phosphate dehydratase: hisB (L2Z93_002053).
Step 7: 3-(Imidazol-4-yl)-2-oxopropyl phosphate <=> L-Histidinol phosphate. L-Histidinol phosphate + 2-Oxoglutarate <=> 3-(Imidazol-4-yl)-2-oxopropyl phosphate + L-Glutamate (R03243, EC 2.6.1.9). Catalysed by histidinol-phosphate aminotransferase: L2Z93_000131, L2Z93_002054.
Step 8: L-Histidinol phosphate => L-Histidinol. L-Histidinol phosphate + H2O <=> L-Histidinol + Orthophosphate (R03013, EC 3.1.3.15). Catalysed by histidinol-phosphatase: hisN (L2Z93_002741).
Step 9: L-Histidinol => L-Histidinal. L-Histidinol + NAD+ <=> L-Histidinal + NADH + H+ (R03012, EC 1.1.1.23). Catalysed by histidinol dehydrogenase: hisD (L2Z93_002055).
Step 10: L-Histidinal => L-Histidine. L-Histidinal + H2O + NAD+ <=> L-Histidine + NADH + H+ (R01163, EC 1.1.1.23). Catalysed by histidinol dehydrogenase: hisD.

Further reactions
- Imidazole-4-acetaldehyde => Imidazole-4-acetate. Imidazole-4-acetaldehyde + NAD+ + H2O <=> Imidazole-4-acetate + NADH + H+ (R04065, EC 1.2.1.3). Catalysed by aldehyde dehydrogenase (NAD+): L2Z93_001055, L2Z93_003671.

Modules complete in this genome
- Histidine biosynthesis, PRPP => histidine (M00026)
